Pathway: Biotin metabolism - Acidilutibacter cellobiosedens
KEGG pathway spoa00780
Organism: Acidilutibacter cellobiosedens (Prokaryotes > Bacteria > other Bacillota > Acidilutibacter)
Projected from a reference pathway through KEGG orthologs, so not all of it need apply to this organism.
Class: Metabolism > Metabolism of cofactors and vitamins

Biotin (vitamin H or vitamin B7) is the essential cofactor of biotin-dependent carboxylases, such as pyruvate carboxylase and acetyl-CoA carboxylase. Mammals cannot synthesize biotin, while in bacteria, fungi, and plants it is synthesized from pimelate thioester through different pathways. In E. coli and many organisms, pimelate thioester is derived from malonyl-ACP. The pathway starts with the methylation to malonyl-ACP methyl ester, followed by the fatty acid chain elongation cycle to form pimeloyl-ACP methyl ester, which is then demethylated to form pimeloyl-ACP. Pimeloyl-ACP is converted to biotin through the final four steps in the biotin bicyclic ring assembly, which are conserved among biotin-producing organisms. In B. subtilis, biotin is derived from pimeloyl-ACP formed by oxidative cleavage of long-chain acyl-ACPs. Some bacteria synthesize biotin from pimeloyl-CoA derived from pimelate. Biotin is covalently attached to biotin-dependent carboxylase by biotin protein ligase, also known as holocarboxylase synthase in mammals, to form an active holocarboxylase. After degradation of the biotinylated carboxylase into biocytin, it is further degraded by biotinidase to release free biotin, which is recycled in holocarboxylase synthesis. Biotin is catabolized by beta-oxidation of the valeric acid side chain or oxidation of sulfur in the heterocyclic ring.

Pimeloyl-ACP biosynthesis, BioC-BioH pathway, malonyl-ACP => pimeloyl-ACP (module M00572, partly present)
(1) Malonyl-[acyl-carrier protein] => Malonyl-[acp] methyl ester. Reaction R09543. No gene is listed for this step.
(2) Malonyl-[acp] methyl ester => 3-Ketoglutaryl-[acp] methyl ester. Malonyl-[acp] methyl ester + Malonyl-[acyl-carrier protein] <=> 3-Ketoglutaryl-[acp] methyl ester + CO2 + Acyl-carrier protein (R10115, EC 2.3.1.179). Catalysed by 3-oxoacyl-[acyl-carrier-protein] synthase II: fabF (EQM13_13830).
(3) 3-Ketoglutaryl-[acp] methyl ester => 3-Hydroxyglutaryl-[acp] methyl ester. 3-Ketoglutaryl-[acp] methyl ester + NADPH + H+ <=> 3-Hydroxyglutaryl-[acp] methyl ester + NADP+ (R10116, EC 1.1.1.100). Catalysed by 3-oxoacyl-[acyl-carrier protein] reductase: fabG (EQM13_13840), EQM13_02460, EQM13_17665.
(4) 3-Hydroxyglutaryl-[acp] methyl ester => Enoylglutaryl-[acp] methyl ester. 3-Hydroxyglutaryl-[acp] methyl ester <=> Enoylglutaryl-[acp] methyl ester + H2O (R10117, EC 4.2.1.59). Catalysed by 3-hydroxyacyl-[acyl-carrier-protein] dehydratase: fabZ (EQM13_13860).
(5) Enoylglutaryl-[acp] methyl ester => Glutaryl-[acp] methyl ester. Reaction R10118. No gene is listed for this step.
(6) Glutaryl-[acp] methyl ester => 3-Ketopimeloyl-[acp] methyl ester. Glutaryl-[acp] methyl ester + Malonyl-[acyl-carrier protein] <=> 3-Ketopimeloyl-[acp] methyl ester + CO2 + Acyl-carrier protein (R10119, EC 2.3.1.179). Catalysed by 3-oxoacyl-[acyl-carrier-protein] synthase II: fabF.
(7) 3-Ketopimeloyl-[acp] methyl ester => 3-Hydroxypimeloyl-[acp] methyl ester. 3-Ketopimeloyl-[acp] methyl ester + NADPH + H+ <=> 3-Hydroxypimeloyl-[acp] methyl ester + NADP+ (R10120, EC 1.1.1.100). Catalysed by 3-oxoacyl-[acyl-carrier protein] reductase: fabG, EQM13_02460, EQM13_17665.
(8) 3-Hydroxypimeloyl-[acp] methyl ester => Enoylpimeloyl-[acp] methyl ester. 3-Hydroxypimeloyl-[acp] methyl ester <=> Enoylpimeloyl-[acp] methyl ester + H2O (R10121, EC 4.2.1.59). Catalysed by 3-hydroxyacyl-[acyl-carrier-protein] dehydratase: fabZ.
(9) Enoylpimeloyl-[acp] methyl ester => Pimeloyl-[acyl-carrier protein] methyl ester. Reaction R10122. No gene is listed for this step.
(10) Pimeloyl-[acyl-carrier protein] methyl ester => Pimeloyl-[acyl-carrier protein]. Reaction R09725. No gene is listed for this step.

Further reactions
  Dethiobiotin => Biotin. Dethiobiotin + Sulfur donor + 2 S-Adenosyl-L-methionine + 2 e- + 2 H+ <=> Biotin + 2 L-Methionine + 2 5'-Deoxyadenosine (R01078, EC 2.8.1.6). Catalysed by biotin synthase: hydE (EQM13_05770).
  Biotin => Biotinyl-5'-AMP. ATP + Biotin <=> Diphosphate + Biotinyl-5'-AMP (R01074, EC 6.3.4.15). Catalysed by BirA family transcriptional regulator, biotin operon repressor / biotin---[acetyl-CoA-carboxylase] ligase: EQM13_16630.
  Biotinyl-5'-AMP => Holo-[carboxylase]. Biotinyl-5'-AMP + Apo-[carboxylase] <=> AMP + Holo-[carboxylase] (R05145, EC 6.3.4.15). Catalysed by BirA family transcriptional regulator, biotin operon repressor / biotin---[acetyl-CoA-carboxylase] ligase: EQM13_16630.
